Pyruvate oxidation in Bryobacterales bacterium F-183

Genome GCA_016865505.2 (Acidobacteriota); 5 of 10 orthologous groups present.

- AcoB, Pyruvate/2-oxoglutarate/acetoin dehydrogenase complex, dehydrogenase (E1) component, beta subunit (COG0022; EC 1.2.4.1): F183_A09270 (BDC48611.1, 711 aa)
- AceF, Pyruvate/2-oxoglutarate dehydrogenase complex, dihydrolipoamide acyltransferase (E2) component (COG0508; EC 2.3.1.12): F183_A08260 (BDC48510.1, 1307 aa), F183_A10650 (BDC48749.1, 460 aa)
- PorG, Pyruvate:ferredoxin oxidoreductase or related 2-oxoacid:ferredoxin oxidoreductase, gamma subunit (COG1014; EC 1.2.7.1): F183_A17300 (BDC49414.1, 1122 aa)
- AcoA, TPP-dependent pyruvate or acetoin dehydrogenase subunit alpha (COG1071; EC 1.2.4.1): F183_A09270 (BDC48611.1, 711 aa)
- AceE, Pyruvate dehydrogenase complex, dehydrogenase (E1) component (COG2609; EC 1.2.4.1): F183_A06420 (BDC48326.1, 892 aa)
Not found in this genome: PorA (COG0674), PorB (COG1013), PorD (COG1144), PflD (COG1882), PDC1 (COG3961)
